Pentose phosphate pathway in Bdellovibrio bacteriovorus

Class: Carbohydrate degradation. Proteins placed by automatic annotation (unreviewed entries).

Sub-pathway: D-glyceraldehyde 3-phosphate and beta-D-fructose 6-phosphate from D-ribose 5-phosphate and D-xylulose 5-phosphate (non-oxidative stage)
Step 2 of 3: transaldolase (EC 2.2.1.2). Genes: tal (AZI86_06855, A0A150WR17)
  D-sedoheptulose 7-phosphate + D-glyceraldehyde 3-phosphate = D-erythrose 4-phosphate + beta-D-fructose 6-phosphate [RHEA:17053]
